Guanine degradation in Pectinatus brassicae

Class: Purine metabolism. Proteins placed by automatic annotation (unreviewed entries).

Sub-pathway: xanthine from guanine
Step 1 of 1: guanine deaminase (EC 3.5.4.3). Genes: HNR32_001078 (A0A840USZ0)
  guanine + H2O + H(+) = xanthine + NH4(+) [RHEA:14665]
